Organism: Noviherbaspirillum denitrificans. Proteins placed by automatic annotation (unreviewed entries).

Member: enoyl-[acyl-carrier-protein] reductase (NADH) (EC 1.3.1.9). Genes: AYR66_15440 (A0A254TDE5), AYR66_09740 (A0A254TGT0)
  a 2,3-saturated acyl-[ACP] + NAD(+) = a (2E)-enoyl-[ACP] + NADH + H(+) [RHEA:10240]
Member: beta-ketoacyl-[acyl-carrier-protein] synthase III (EC 2.3.1.180). Genes: fabH (AYR66_24035, A0A254THI2)
  malonyl-[ACP] + acetyl-CoA + H(+) = 3-oxobutanoyl-[ACP] + CO2 + CoA [RHEA:12080]
Member: 3-oxoacyl-[acyl-carrier-protein] reductase (EC 1.1.1.100). Genes: AYR66_21260 (A0A254TPI8), fabG (AYR66_24045, A0A254TQU1)
  a (3R)-hydroxyacyl-[ACP] + NADP(+) = a 3-oxoacyl-[ACP] + NADPH + H(+) [RHEA:17397]
Other members. Genes: AYR66_05575 (A0A254T8Q9), acpP (AYR66_24050, A0A254THJ3), AYR66_07750 (A0A254TJB6)

Pathway: fatty acid biosynthesis (lipid metabolism) in Noviherbaspirillum denitrificans.
